Glycolysis in Mycoplasmopsis glycophila

Class: Carbohydrate degradation. Proteins placed by automatic annotation (unreviewed entries).

Sub-pathway: D-glyceraldehyde 3-phosphate and glycerone phosphate from D-glucose
Step 2 of 4: glucose-6-phosphate isomerase (EC 5.3.1.9). Genes: pgi (NCTC10194_00648, A0A449AWG9)
  alpha-D-glucose 6-phosphate = beta-D-fructose 6-phosphate [RHEA:11816]
Step 3 of 4: 6-phosphofructokinase (EC 2.7.1.11). Genes: pfkA (NCTC10194_00135, A0A449AUE2)
  beta-D-fructose 6-phosphate + ATP = beta-D-fructose 1,6-bisphosphate + ADP + H(+) [RHEA:16109]

Sub-pathway: D-glyceraldehyde 3-phosphate from glycerone phosphate
Step 1 of 1: triose-phosphate isomerase (EC 5.3.1.1). Genes: tpiA (NCTC10194_00384, A0A449AV54)
  D-glyceraldehyde 3-phosphate = dihydroxyacetone phosphate [RHEA:18585]

Sub-pathway: pyruvate from D-glyceraldehyde 3-phosphate
Step 2 of 5: phosphoglycerate kinase (EC 2.7.2.3). Genes: pgk (NCTC10194_00379, A0A449AV26)
  (2R)-3-phosphoglycerate + ATP = (2R)-3-phospho-glyceroyl phosphate + ADP [RHEA:14801]
Step 3 of 5: phosphoglycerate mutase (2,3-diphosphoglycerate-dependent) (EC 5.4.2.11); phosphoglycerate mutase (2,3-diphosphoglycerate-independent) (EC 5.4.2.12). Genes: pgm (NCTC10194_00606, A0A449AW21)
  (2R)-2-phosphoglycerate = (2R)-3-phosphoglycerate [RHEA:15901]
Step 4 of 5: phosphopyruvate hydratase (EC 4.2.1.11). Genes: eno (NCTC10194_00019, A0A449AU60)
  (2R)-2-phosphoglycerate = phosphoenolpyruvate + H2O [RHEA:10164]
Step 5 of 5: pyruvate kinase (EC 2.7.1.40). Genes: pyk (NCTC10194_00125, A0A449AUC9)
  pyruvate + ATP = phosphoenolpyruvate + ADP + H(+) [RHEA:18157]
